Organism: Halarcobacter mediterraneus. Proteins placed by automatic annotation (unreviewed entries).

Sub-pathway: L-glutamate 5-semialdehyde from L-glutamate
Step 1 of 2: glutamate 5-kinase (EC 2.7.2.11). Genes: proB (CP965_04320, A0A4Q1AUI3)
  L-glutamate + ATP = L-glutamyl 5-phosphate + ADP [RHEA:14877]
Step 2 of 2: glutamate-5-semialdehyde dehydrogenase (EC 1.2.1.41). Genes: proA (CP965_08885, A0A4Q1AUZ6)
  L-glutamate 5-semialdehyde + phosphate + NADP(+) = L-glutamyl 5-phosphate + NADPH + H(+) [RHEA:19541]

Sub-pathway: L-proline from L-glutamate 5-semialdehyde
Step 1 of 1: pyrroline-5-carboxylate reductase (EC 1.5.1.2). Genes: proC (CP965_13880, A0A4Q1ASR2)
  L-proline + NAD(+) = (S)-1-pyrroline-5-carboxylate + NADH + 2 H(+) [RHEA:14105]
  L-proline + NADP(+) = (S)-1-pyrroline-5-carboxylate + NADPH + 2 H(+) [RHEA:14109]

Pathway: L-proline biosynthesis (amino-acid biosynthesis) in Halarcobacter mediterraneus.
